cellulose biosynthesis

Organism: Zea mays CML228
Source: MaizeGDB_E2P2_CML228 E2P2 pathway table (computationally predicted pathway/genome database)

Identifier: PWY-1001
Pathway class: Primary Cell Wall; Polysaccharide Biosynthesis; Secondary Cell Wall
Evidence in the reference record: experimental

Summary (from the reference record of this pathway):
Cellulose is present universally in the cell walls of plants. It accounts for about 20% (by weight) of the primary cell walls and about 50% of the secondary cell walls. The primary structure of cellulose is a linear array of D-glucose joined by beta (1,4) glycosyl linkage. The biosynthesis of cellulose is catalyzed by the cellulose synthase enzyme complex which is visualized as rosettes located in the plasma membrane. It is proposed that each rosette is composed of six subunits, and each rosette subunit in turn is composed of 6 cellulose synthases. Each individual cellulose synthase catalyzes the formation of one glucan chain which then associates with neighbor chains of the same rosette to form cellulose microfibrils [PMID 12514238]. In Arabidopsis, at least six cellulose synthase genes were shown to be required in cellulose synthesis. CesA1, CesA3, and CesA6 are involved in cellulose biosynthesis in the primary walls. CesA4, CesA7, and CesA8 are involved in cellulose synthesis in the secondary walls. Mutant and mutant complementation analysis indicate that these isoforms of cellulose synthase are not functionally redundant. UDP-glucose channeled from sucrose degradation is the substrate for cellulose synthesis. It was hypothesized that cellulose synthesis needs a primer. Recent work in cotton has shown that sitosterol-beta-glucose can serve as a primer. UDP-glucose can be used to form sterol cellodextrins from sitosterol-beta-glucose, presumably catalyzed by a cellulose synthase [PMID 11778054]. In addition to cellulose synthase, endo-1,4-beta-glucanase is also required in cellulose biosynthesis. It is possibly involved in trimming off defective glucans from the growing microfibrils, or cleaving off the sitosterol-beta-glucose primer from the growing glucan chains [PMID 11351091].

Reactions in order:
1. UDP-α-D-glucose + cellulose => cellulose + UDP (EC 2.4.1.12; CELLULOSE-SYNTHASE-UDP-FORMING-RXN)
   enzyme: cellulose synthase (UDP-forming), encoded by Zm00022ab046950, Zm00022ab048560, Zm00022ab062300, Zm00022ab064320, Zm00022ab079480, Zm00022ab083300, Zm00022ab096290, Zm00022ab097700, Zm00022ab097930, Zm00022ab100550, Zm00022ab104200, Zm00022ab124140, Zm00022ab126120, Zm00022ab141400, Zm00022ab145970, Zm00022ab154870, Zm00022ab195810, Zm00022ab206760, Zm00022ab256900, Zm00022ab257170, Zm00022ab281220, Zm00022ab281570, Zm00022ab281600, Zm00022ab287750, Zm00022ab308380, Zm00022ab308870, Zm00022ab309810, Zm00022ab311340, Zm00022ab318960, Zm00022ab322040, Zm00022ab349670, Zm00022ab351390, Zm00022ab388780, Zm00022ab393000, Zm00022ab439000, Zm00022ab447430

Genes (36): Zm00022ab046950, Zm00022ab048560, Zm00022ab062300, Zm00022ab064320, Zm00022ab079480, Zm00022ab083300, Zm00022ab096290, Zm00022ab097700, Zm00022ab097930, Zm00022ab100550, Zm00022ab104200, Zm00022ab124140, Zm00022ab126120, Zm00022ab141400, Zm00022ab145970, Zm00022ab154870, Zm00022ab195810, Zm00022ab206760, Zm00022ab256900, Zm00022ab257170, Zm00022ab281220, Zm00022ab281570, Zm00022ab281600, Zm00022ab287750, Zm00022ab308380, Zm00022ab308870, Zm00022ab309810, Zm00022ab311340, Zm00022ab318960, Zm00022ab322040, Zm00022ab349670, Zm00022ab351390, Zm00022ab388780, Zm00022ab393000, Zm00022ab439000, Zm00022ab447430
